MapMan bin: Chromatin organisation > post-translational histone modification > PRC1 bifunctional histone ubiquitination and methylation reader complex
Species: Panicum hallii
Database: MapMan bin assignment (PLAZA 5.0)
Identifier: 12.3.6
Parent bin: Chromatin organisation > post-translational histone modification
Child terms with annotated genes: Chromatin organisation > post-translational histone modification > PRC1 bifunctional histone ubiquitination and methylation reader complex > core components (9); Chromatin organisation > post-translational histone modification > PRC1 bifunctional histone ubiquitination and methylation reader complex > associated factors (18)

Chromatin organisation > post-translational histone modification > PRC1 bifunctional histone ubiquitination and methylation reader complex > core components (9):
- Pahal.2G176200
- Pahal.3G228000
- Pahal.3G487800
- Pahal.5G125900
- Pahal.9G050200
- Pahal.9G092700
- Pahal.9G160900
- Pahal.9G185500
- Pahal.9G312000

Chromatin organisation > post-translational histone modification > PRC1 bifunctional histone ubiquitination and methylation reader complex > associated factors (18):
- Pahal.3G058500
- Pahal.8G069100
- Pahal.2G254100
- Pahal.3G131300
- Pahal.9G033500
- Pahal.2G443200
- Pahal.7G164000
- Pahal.5G064000
- Pahal.3G276400
- Pahal.6G201500
- Pahal.2G084300
- Pahal.1G272200
- Pahal.2G055900
- Pahal.2G410700
- Pahal.3G308000
- Pahal.3G308100
- Pahal.2G489000
- Pahal.5G482200
